Lipoprotein biosynthesis (diacylglyceryl transfer) in Caloramator mitchellensis

Class: Protein modification. Proteins placed by automatic annotation (unreviewed entries).

Member: phosphatidylglycerol--prolipoprotein diacylglyceryl transferase (EC 2.5.1.145). Genes: lgt_2 (ABG79_01824, A0A0R3JS77), lgt_1 (ABG79_01503, A0A0R3K360)
  L-cysteinyl-[prolipoprotein] + a 1,2-diacyl-sn-glycero-3-phospho-(1'-sn-glycerol) = an S-1,2-diacyl-sn-glyceryl-L-cysteinyl-[prolipoprotein] + sn-glycerol 1-phosphate + H(+) [RHEA:56712]
